Organism: Pararhizobium antarcticum. Proteins placed by automatic annotation (unreviewed entries).

Other members. Genes: efp (AX760_20000, A0A657LPT1), efp (AX760_04200, A0A657LQ56)

Pathway: polypeptide chain elongation (protein biosynthesis) in Pararhizobium antarcticum.
